1,6-anhydro-N-acetylmuramate degradation in Photobacterium lipolyticum

Class: Amino-sugar metabolism. Proteins placed by automatic annotation (unreviewed entries).

Member: anhydro-N-acetylmuramic acid kinase (EC 2.7.1.170). Genes: anmK (C9I89_16815, A0A2T3MUZ3)
  1,6-anhydro-N-acetyl-beta-muramate + ATP + H2O = N-acetyl-D-muramate 6-phosphate + ADP + H(+) [RHEA:24952]
Member: N-acetylmuramic acid 6-phosphate etherase (EC 4.2.1.126). Genes: murQ (C9I89_04820, A0A2T3N393)
  N-acetyl-D-muramate 6-phosphate + H2O = N-acetyl-D-glucosamine 6-phosphate + (R)-lactate [RHEA:26410]
